Organism: Staphylococcus aureus subsp. aureus NCTC 8325. Proteins placed by automatic annotation (unreviewed entries).

Sub-pathway: L-glutamate from L-proline
Step 1 of 2: proline dehydrogenase (EC 1.5.5.2). Genes: SAOUHSC_01884 (Q2FXG3)
  L-proline + a quinone = (S)-1-pyrroline-5-carboxylate + a quinol + H(+) [RHEA:23784]

Pathway: L-proline degradation into L-glutamate (amino-acid degradation) in Staphylococcus aureus subsp. aureus NCTC 8325.
